Organism: Shinella fusca. Proteins placed by automatic annotation (unreviewed entries).

Sub-pathway: heme A from heme O
Step 1 of 1: heme a synthase (EC 1.17.99.9). Genes: ctaA (HNQ66_002597, A0A7W7YVK5)
  Fe(II)-heme o + 2 A + H2O = Fe(II)-heme a + 2 AH2 [RHEA:63388]

Pathway: heme A biosynthesis (porphyrin-containing compound metabolism) in Shinella fusca.
